Galactose metabolism - Nocardioides dongxiaopingii
KEGG pathway noo00052
Organism: Nocardioides dongxiaopingii (Prokaryotes > Bacteria > Actinomycetota > Nocardioides)
Genes are placed on KEGG's reference pathway by orthology. The organism may not use every step.
Class: Metabolism > Carbohydrate metabolism

UDP-Galf biosynthesis, UDP-Glc => UDP-Galf (module M01004, complete in this genome):
(1) UDP-glucose <=> UDP-alpha-D-galactose (R00291, EC 5.1.3.2). Catalysed by UDP-glucose 4-epimerase: FE634_03540, galE (FE634_18040).
(2) UDP-alpha-D-galactose <=> UDP-alpha-D-galactofuranose (R00505, EC 5.4.99.9). Catalysed by UDP-galactopyranose mutase: glf (FE634_07250).

Galactose degradation, Leloir pathway, galactose => alpha-D-glucose-1P (module M00632, partly present):
(1) D-Galactose <=> alpha-D-Galactose (R10619, EC 5.1.3.3). Catalysed by aldose 1-epimerase: FE634_02415, FE634_11850.
(2) alpha-D-Galactose => alpha-D-Galactose 1-phosphate. ATP + alpha-D-Galactose <=> ADP + alpha-D-Galactose 1-phosphate (R01092, EC 2.7.1.6). Catalysed by galactokinase: galK (FE634_10230).
(3) alpha-D-Galactose 1-phosphate + UDP-glucose <=> UDP-alpha-D-galactose + D-Glucose 1-phosphate. Reaction R00955. No gene is listed for this step.
(4) UDP-alpha-D-galactose <=> UDP-glucose. Reaction R00291 (FE634_03540, galE), as in step 1 of module M01004.

Further reactions:
* D-Tagatose 6-phosphate <=> D-Tagatose 1,6-bisphosphate. D-Tagatose 6-phosphate + ATP <=> D-Tagatose 1,6-bisphosphate + ADP (R03236, EC 2.7.1.11). Catalysed by ATP-dependent phosphofructokinase / diphosphate-dependent phosphofructokinase: FE634_13780.
* D-Galactose <=> D-Tagatose (R13545, EC 5.3.1.4). Catalysed by L-arabinose isomerase: araA (FE634_02455).
* alpha-D-Glucose <=> alpha-D-Glucose 6-phosphate. ATP + alpha-D-Glucose <=> ADP + alpha-D-Glucose 6-phosphate (R01786, EC 2.7.1.2). Catalysed by glucokinase: FE634_13835, FE634_13840.
* Sucrose => D-Glucose + D-Fructose. Sucrose + H2O <=> D-Fructose + D-Glucose (R00801, EC 3.2.1.20). Catalysed by alpha-glucosidase: FE634_16750.
* D-Glucose 1-phosphate <=> UDP-glucose. UTP + D-Glucose 1-phosphate <=> Diphosphate + UDP-glucose (R00289, EC 2.7.7.9). Catalysed by UTP--glucose-1-phosphate uridylyltransferase: FE634_16505.
* D-Glucose 1-phosphate <=> alpha-D-Glucose 6-phosphate (R00959, EC 5.4.2.2). Catalysed by phosphoglucomutase: FE634_19880.

Modules complete in this genome:
* UDP-Galf biosynthesis, UDP-Glc => UDP-Galf (M01004)
